Organism: Panicum virgatum
Source: PlantRegMap
Method: promoter motif matches that lie in conserved elements or pass the FunTFBS conservation filter

Targets with a functional binding site (FunTFBS) (117):
Pavir.1KG047100, Pavir.1KG092700, Pavir.1KG100200, Pavir.1KG100300, Pavir.1KG127300, Pavir.1KG140000, Pavir.1KG433400, Pavir.1KG440300, Pavir.1NG054800, Pavir.1NG054900, Pavir.1NG227600, Pavir.1NG294800, Pavir.1NG330900, Pavir.1NG548300, Pavir.1NG548400, Pavir.2KG109800, Pavir.2KG331500, Pavir.2KG395800, Pavir.2KG499700, Pavir.2KG499800, Pavir.2KG506700, Pavir.2KG546500, Pavir.2NG023700, Pavir.2NG108700, Pavir.2NG151600,
Pavir.2NG308300, Pavir.2NG377800, Pavir.2NG502100, Pavir.2NG532800, Pavir.2NG555700, Pavir.2NG621600, Pavir.3KG018700, Pavir.3KG034800, Pavir.3KG242200, Pavir.3KG330400, Pavir.3KG330500, Pavir.3KG461700, Pavir.3KG493600, Pavir.3KG508300, Pavir.3NG008000, Pavir.3NG021100, Pavir.3NG043900, Pavir.3NG130900, Pavir.3NG223500, Pavir.3NG237000, Pavir.4KG023100, Pavir.4KG146600, Pavir.4KG295100, Pavir.4KG300600, Pavir.4NG122400,
Pavir.4NG173100, Pavir.4NG194500, Pavir.4NG221700, Pavir.4NG338300, Pavir.5KG254500, Pavir.5KG437200, Pavir.5KG484200, Pavir.5KG711500, Pavir.5KG742500, Pavir.5KG762500, Pavir.5KG775200, Pavir.5NG110700, Pavir.5NG311700, Pavir.5NG329900, Pavir.5NG331500, Pavir.5NG331600, Pavir.5NG529900, Pavir.5NG536800, Pavir.5NG643200, Pavir.6KG050800, Pavir.6KG131300, Pavir.6KG184300, Pavir.6KG324300, Pavir.6KG345400, Pavir.6KG357600,
Pavir.6KG413200, Pavir.6NG007700, Pavir.6NG020300, Pavir.6NG027400, Pavir.6NG045700, Pavir.6NG097300, Pavir.6NG097400, Pavir.6NG118700, Pavir.6NG124800, Pavir.6NG131500, Pavir.6NG190500, Pavir.6NG205300, Pavir.6NG267600, Pavir.6NG300500, Pavir.6NG366300, Pavir.7KG357600, Pavir.7NG351100, Pavir.7NG381200, Pavir.7NG381300, Pavir.7NG390400, Pavir.8KG016100, Pavir.8KG129000, Pavir.9KG006500, Pavir.9KG127900, Pavir.9KG349900,
Pavir.9KG561400, Pavir.9KG618300, Pavir.9KG620200, Pavir.9NG030700, Pavir.9NG030800, Pavir.9NG033500, Pavir.9NG033600, Pavir.9NG074200, Pavir.9NG120600, Pavir.9NG240300, Pavir.9NG296800, Pavir.9NG334200, Pavir.9NG388400, Pavir.9NG397700, Pavir.9NG686300, Pavir.9NG786100, Pavir.J599500

Targets with a motif in a conserved element (287):
Pavir.1KG041600, Pavir.1KG051900, Pavir.1KG080800, Pavir.1KG107700, Pavir.1KG179000, Pavir.1KG323300, Pavir.1KG332500, Pavir.1KG399400, Pavir.1KG408800, Pavir.1KG414300, Pavir.1KG441600, Pavir.1KG457800, Pavir.1KG504100, Pavir.1KG508900, Pavir.1KG540100, Pavir.1KG556400, Pavir.1NG023600, Pavir.1NG023700, Pavir.1NG024800, Pavir.1NG038100, Pavir.1NG053600, Pavir.1NG308800, Pavir.1NG313600, Pavir.1NG374700, Pavir.1NG388500,
Pavir.1NG418900, Pavir.1NG433700, Pavir.1NG496800, Pavir.2KG034800, Pavir.2KG051100, Pavir.2KG055000, Pavir.2KG086900, Pavir.2KG094000, Pavir.2KG108900, Pavir.2KG127100, Pavir.2KG225400, Pavir.2KG234800, Pavir.2KG293600, Pavir.2KG297200, Pavir.2KG379300, Pavir.2KG387500, Pavir.2KG407900, Pavir.2KG412300, Pavir.2KG450200, Pavir.2KG462000, Pavir.2KG530200, Pavir.2KG542700, Pavir.2KG596100, Pavir.2NG061100, Pavir.2NG065500,
Pavir.2NG172400, Pavir.2NG181900, Pavir.2NG182000, Pavir.2NG214400, Pavir.2NG321900, Pavir.2NG326200, Pavir.2NG405900, Pavir.2NG448600, Pavir.2NG454500, Pavir.2NG488600, Pavir.2NG521800, Pavir.2NG583000, Pavir.2NG594900, Pavir.2NG598500, Pavir.2NG599300, Pavir.2NG640900, Pavir.3KG156500, Pavir.3KG181600, Pavir.3KG206700, Pavir.3KG244900, Pavir.3KG310900, Pavir.3KG311300, Pavir.3KG362200, Pavir.3KG368400, Pavir.3KG375500,
Pavir.3KG418400, Pavir.3KG445300, Pavir.3KG452300, Pavir.3KG461600, Pavir.3KG547900, Pavir.3NG028400, Pavir.3NG030300, Pavir.3NG185900, Pavir.3NG190900, Pavir.3NG200500, Pavir.3NG233000, Pavir.3NG261800, Pavir.3NG277800, Pavir.4KG009300, Pavir.4KG045900, Pavir.4KG096700, Pavir.4KG138600, Pavir.4KG190800, Pavir.4KG206700, Pavir.4KG247300, Pavir.4KG260700, Pavir.4KG331400, Pavir.4KG333200, Pavir.4KG333300, Pavir.4KG388000,
Pavir.4NG016600, Pavir.4NG068600, Pavir.4NG070200, Pavir.4NG229800, Pavir.4NG236200, Pavir.4NG287500, Pavir.5KG009100, Pavir.5KG010700, Pavir.5KG044700, Pavir.5KG086100, Pavir.5KG124200, Pavir.5KG175100, Pavir.5KG177600, Pavir.5KG185900, Pavir.5KG192600, Pavir.5KG242100, Pavir.5KG268800, Pavir.5KG337800, Pavir.5KG471600, Pavir.5KG544100, Pavir.5KG563200, Pavir.5KG616300, Pavir.5KG619000, Pavir.5KG623100, Pavir.5KG625700,
Pavir.5KG626100, Pavir.5KG670400, Pavir.5KG675500, Pavir.5KG690800, Pavir.5NG028100, Pavir.5NG034400, Pavir.5NG044800, Pavir.5NG044900, Pavir.5NG053900, Pavir.5NG200400, Pavir.5NG200500, Pavir.5NG218900, Pavir.5NG272500, Pavir.5NG286500, Pavir.5NG296800, Pavir.5NG310800, Pavir.5NG320700, Pavir.5NG378200, Pavir.5NG419600, Pavir.5NG467500, Pavir.5NG474900, Pavir.5NG502400, Pavir.5NG511700, Pavir.5NG531000, Pavir.5NG574400,
Pavir.5NG581000, Pavir.5NG587900, Pavir.5NG594000, Pavir.6KG136600, Pavir.6KG165500, Pavir.6KG171200, Pavir.6KG239700, Pavir.6KG250500, Pavir.6KG310300, Pavir.6KG310400, Pavir.6KG404000, Pavir.6KG405100, Pavir.6NG001800, Pavir.6NG057800, Pavir.6NG125900, Pavir.6NG140100, Pavir.6NG154900, Pavir.6NG248600, Pavir.6NG312600, Pavir.6NG333800, Pavir.6NG357500, Pavir.7KG068800, Pavir.7KG132000, Pavir.7KG145200, Pavir.7KG162900,
Pavir.7KG220000, Pavir.7KG248900, Pavir.7KG261500, Pavir.7KG279400, Pavir.7KG304400, Pavir.7KG305000, Pavir.7KG315200, Pavir.7KG315700, Pavir.7KG324100, Pavir.7KG364100, Pavir.7KG366300, Pavir.7KG367000, Pavir.7KG371800, Pavir.7NG079100, Pavir.7NG080800, Pavir.7NG201000, Pavir.7NG266800, Pavir.7NG307900, Pavir.7NG334100, Pavir.7NG348900, Pavir.7NG353100, Pavir.7NG390000, Pavir.8KG070100, Pavir.8KG147500, Pavir.8KG208300,
Pavir.8KG208400, Pavir.8KG256400, Pavir.8KG300200, Pavir.8KG302300, Pavir.8KG313100, Pavir.8KG355800, Pavir.8NG030800, Pavir.8NG037900, Pavir.8NG095700, Pavir.8NG103800, Pavir.8NG110000, Pavir.8NG171900, Pavir.8NG268300, Pavir.8NG271700, Pavir.8NG315100, Pavir.9KG027300, Pavir.9KG027500, Pavir.9KG084200, Pavir.9KG088900, Pavir.9KG093700, Pavir.9KG097500, Pavir.9KG128200, Pavir.9KG165400, Pavir.9KG213200, Pavir.9KG266100,
Pavir.9KG284800, Pavir.9KG292800, Pavir.9KG313300, Pavir.9KG330800, Pavir.9KG418500, Pavir.9KG423800, Pavir.9KG427600, Pavir.9KG432500, Pavir.9KG450900, Pavir.9KG468100, Pavir.9KG483800, Pavir.9KG498800, Pavir.9KG513700, Pavir.9KG517400, Pavir.9KG570600, Pavir.9KG600600, Pavir.9KG607600, Pavir.9KG617800, Pavir.9KG648300, Pavir.9KG648400, Pavir.9NG047000, Pavir.9NG047900, Pavir.9NG049400, Pavir.9NG054900, Pavir.9NG055600,
Pavir.9NG057000, Pavir.9NG087200, Pavir.9NG089300, Pavir.9NG104600, Pavir.9NG119800, Pavir.9NG127700, Pavir.9NG180800, Pavir.9NG183700, Pavir.9NG198200, Pavir.9NG212900, Pavir.9NG228800, Pavir.9NG240400, Pavir.9NG240500, Pavir.9NG392200, Pavir.9NG417300, Pavir.9NG445700, Pavir.9NG445800, Pavir.9NG456000, Pavir.9NG507100, Pavir.9NG514900, Pavir.9NG520600, Pavir.9NG601400, Pavir.9NG604100, Pavir.9NG610100, Pavir.9NG638100,
Pavir.9NG671600, Pavir.9NG671700, Pavir.9NG730400, Pavir.9NG771300, Pavir.9NG779000, Pavir.9NG834300, Pavir.J286100, Pavir.J341700, Pavir.J438900, Pavir.J538700, Pavir.J609000, Pavir.J755700

Regulon: Pavir.3KG512900 targets
